Inositol phosphate metabolism in Acinetobacter baumannii AB31
Subsystem of AGORA2 Acinetobacter baumannii AB31, a genome-scale metabolic model of Acinetobacter baumannii AB31, version 2.01. It holds 3 reactions and 1 gene.

1. Myo-Inositol 1-Phosphatase, EC 3.1.3.25
   H2O + 1D-myo-inositol 1-phosphate(2-) → myo-inositol + phosphate  (cytosol)
   Genes: Acinetobacter_baumannii_AB31__.RAST.CDS.3199

2. Myo-Inositol 3-Phosphatase, EC 3.1.3.25
   H2O + 1D-myo-inositol 3-phosphate(2-) → myo-inositol + phosphate  (cytosol)
   Genes: Acinetobacter_baumannii_AB31__.RAST.CDS.3199

3. Myo-Inositol 4-Phosphatase, EC 3.1.3.25
   H2O + 1D-myo-inositol 4-phosphate(2-) → myo-inositol + phosphate  (cytosol)
   Genes: Acinetobacter_baumannii_AB31__.RAST.CDS.3199